# Long-term depression - Sciurus carolinensis (gray squirrel)
KEGG pathway ncar04730
Organism: Sciurus carolinensis (gray squirrel) (Eukaryotes > Animals > Mammals > Rodents)
Derived from the reference map by orthology, which does not show that the pathway is active here.
Class: Organismal Systems > Nervous system

Interactions and regulation (reference wiring, genes placed by orthology):
* Nos1 is linked to Gucy1a2 group (Gucy1a2, Gucy1a1, Gucy1b1, 124985555 [GUCY1B]) and Hras group (Hras, Kras, Nras, 124991017 [KRAS]) via Nitric oxide.
* Hras group activates Braf/Raf1/Araf.
* Braf/Raf1/Araf activates Map2k1/Map2k2.
* Map2k1/Map2k2 activates Mapk3/Mapk1.
* Mapk3/Mapk1 activates Pla2g4a group (Pla2g4a, Pla2g4c, Pla2g4b, Pla2g4f, Pla2g4d, Pla2g4e).
* Pla2g4a group is linked to Prkca/Prkcb/Prkcg via Arachidonate.
* Prkca/Prkcb/Prkcg is linked to Cacna1a via Calcium cation.
* Cacna1a is linked to Calcium cation via Prkca/Prkcb/Prkcg.
* Gucy1a2 group is linked to Prkg1 via 3',5'-Cyclic GMP.
* Prkg1 activates Ppp1r17.
* Ppp1r17 inhibits Ppp2r1b group (Ppp2r1b, Ppp2r1a, Ppp2cb, Ppp2ca).
* Ppp2r1b group inhibits Map2k1/Map2k2, Mapk3/Mapk1 and Prkca/Prkcb/Prkcg.
* Grid2 is linked to L-Glutamate (relation type not given).
* Grm1 is linked to L-Glutamate (relation type not given).
* Grm1 activates Gnao1 group (Gnao1, Gnaz, Gnai3, Gnai1, Gnai2, Gnas, Gna13, 124970276 [GNA12], 124978161 [GNAS], 124973058 [GNA13]) and Gnaq/Gna11.
* Gnaq/Gna11 activates Plcb3 group (Plcb3, Plcb4, Plcb1, Plcb2).
* Plcb3 group is linked to Prkca/Prkcb/Prkcg via Diacylglycerol.
* Plcb3 group is linked to Itpr1/Itpr2/Itpr3 via D-myo-Inositol 1,4,5-trisphosphate.
* Gnao1 group activates Pla2g4a group.
* Gria1/Gria2/Gria3 is linked to L-Glutamate (relation type not given).
* Gria1/Gria2/Gria3 activates Lyn.
* Lyn activates Prkca/Prkcb/Prkcg.
* Ryr1 is linked to Calcium cation and Cacna1a via Prkca/Prkcb/Prkcg.
* Crh activates Crhr1.
* Crhr1 activates Gnao1 group.
* Igf1 activates Igf1r.
* Igf1r activates Gnao1 group.

Genes:
* Prkca (124979014): protein kinase C alpha type isoform X1 [K02677; EC 2.7.11.13]
* Hras (124958599): GTPase HRas isoform X1 [K02833]
* Ppp2r1b (124958287): serine/threonine-protein phosphatase 2A 65 kDa regulatory subunit A beta isoform isoform X1 [K03456]
* Ppp2r1a (124967003): serine/threonine-protein phosphatase 2A 65 kDa regulatory subunit A alpha isoform [K03456]
* Cacna1a (124969155): voltage-dependent calcium channel P/Q type alpha-1A [K04344]
* 124970276: guanine nucleotide-binding protein subunit alpha-12 [K04346]
* Braf (124990234): LOW QUALITY PROTEIN: serine/threonine-protein kinase B-raf-like [K04365; EC 2.7.11.1]
* Raf1 (124971006): RAF proto-oncogene serine/threonine-protein kinase isoform X1 [K04366; EC 2.7.11.1]
* Map2k1 (124977990): dual specificity mitogen-activated protein kinase kinase 1 [K04368; EC 2.7.12.2]
* Map2k2 (124969568): dual specificity mitogen-activated protein kinase kinase 2 [K04369; EC 2.7.12.2]
* Mapk3 (124970294): mitogen-activated protein kinase 3 [K04371; EC 2.7.11.24]
* Mapk1 (124990635): LOW QUALITY PROTEIN: mitogen-activated protein kinase 1-like [K04371; EC 2.7.11.24]
* Ppp2cb (124983945): serine/threonine-protein phosphatase 2A catalytic subunit beta isoform [K04382; EC 3.1.3.16]
* Ppp2ca (124987135): serine/threonine-protein phosphatase 2A catalytic subunit alpha isoform [K04382; EC 3.1.3.16]
* Gnao1 (124967520): guanine nucleotide-binding protein G(o) subunit alpha isoform X1 [K04534]
* Gnaz (124990277): guanine nucleotide-binding protein G(z) subunit alpha [K04535]
* Crhr1 (124980578): corticotropin-releasing factor receptor 1 isoform X1 [K04578]
* Grm1 (124989681): metabotropic glutamate receptor 1 isoform X1 [K04603]
* Gnai3 (124988012): guanine nucleotide-binding protein G(i) subunit alpha-3 [K04630]
* Gnai1 (124991078): guanine nucleotide-binding protein G(i) subunit alpha-1 [K04630]
* Gnai2 (124992673): guanine nucleotide-binding protein G(i) subunit alpha-2 [K04630]
* Gnas (124975134): guanine nucleotide-binding protein G(s) subunit alpha isoforms XLas isoform X1 [K04632]
* 124978161: neuroendocrine secretory protein 55 [K04632]
* Gnaq (124964255): guanine nucleotide-binding protein G(q) subunit alpha [K04634]
* Gna11 (124968563): guanine nucleotide-binding protein subunit alpha-11 [K04635]
* 124973058: LOW QUALITY PROTEIN: guanine nucleotide-binding protein subunit alpha-13-like [K04639]
* Gna13 (124979863): LOW QUALITY PROTEIN: guanine nucleotide-binding protein subunit alpha-13-like [K04639]
* Itpr1 (124970932): inositol 1,4,5-trisphosphate receptor type 1 isoform X1 [K04958]
* Itpr2 (124983533): inositol 1,4,5-triphosphate receptor type 2 [K04959]
* Itpr3 (124988553): inositol 1,4,5-trisphosphate receptor type 3 [K04960]
* Ryr1 (124966810): ryanodine receptor 1 isoform X1 [K04961]
* Igf1r (124978062): insulin-like growth factor 1 receptor [K05087; EC 2.7.10.1]
* Gria1 (124986940): glutamate receptor 1 isoform X1 [K05197]
* Gria2 (124994514): glutamate receptor 2 isoform X1 [K05198]
* Gria3 (124971795): glutamate receptor 3 isoform X1 [K05199]
* Grid2 (124994107): glutamate receptor delta-2 subunit [K05207]
* Crh (124962701): corticoliberin-like [K05256]
* Igf1 (124983128): insulin-like growth factor 1 [K05459]
* Lyn (124985502): tyrosine-protein kinase Lyn isoform X1 [K05854; EC 2.7.10.2]
* Plcb3 (124959812): 1-phosphatidylinositol 4,5-bisphosphate phosphodiesterase beta-3 isoform X1 [K05858; EC 3.1.4.11]
* Plcb4 (124972679): 1-phosphatidylinositol 4,5-bisphosphate phosphodiesterase beta-4 isoform X1 [K05858; EC 3.1.4.11]
* Plcb1 (124976705): 1-phosphatidylinositol 4,5-bisphosphate phosphodiesterase beta-1 isoform X1 [K05858; EC 3.1.4.11]
* Plcb2 (124977474): 1-phosphatidylinositol 4,5-bisphosphate phosphodiesterase beta-2 isoform X1 [K05858; EC 3.1.4.11]
* Prkg1 (124984630): cGMP-dependent protein kinase 1 isoform X1 [K07376; EC 2.7.11.12]
* Kras (124982118): GTPase KRas isoform X1 [K07827]
* 124991017: GTPase KRas-like [K07827]
* Nras (124962389): GTPase NRas [K07828]
* Ppp1r17 (124991608): protein phosphatase 1 regulatory subunit 17 isoform X1 [K08067]
* Araf (124971762): serine/threonine-protein kinase A-Raf [K08845; EC 2.7.11.1]
* Gucy1a2 (124959976): guanylate cyclase soluble subunit alpha-2 isoform X1 [K12318; EC 4.6.1.2]
* Gucy1a1 (124994911): guanylate cyclase soluble subunit alpha-1 [K12318; EC 4.6.1.2]
* 124985555: guanylate cyclase soluble subunit beta-2-like [K12319; EC 4.6.1.2]
* Gucy1b1 (124995059): guanylate cyclase soluble subunit beta-1 isoform X1 [K12319; EC 4.6.1.2]
* Nos1 (124991150): nitric oxide synthase, brain isoform X1 [K13240; EC 1.14.13.39]
* Pla2g4a (124962073): cytosolic phospholipase A2 isoform X1 [K16342; EC 3.1.1.4]
* Pla2g4c (124974890): cytosolic phospholipase A2 gamma-like [K16342; EC 3.1.1.4]
* Pla2g4b (124976716): cytosolic phospholipase A2 beta [K16342; EC 3.1.1.4]
* Pla2g4f (124976990): cytosolic phospholipase A2 zeta-like isoform X1 [K16342; EC 3.1.1.4]
* Pla2g4d (124978216): cytosolic phospholipase A2 delta-like [K16342; EC 3.1.1.4]
* Pla2g4e (124978217): cytosolic phospholipase A2 epsilon-like [K16342; EC 3.1.1.4]
* Prkcb (124970211): LOW QUALITY PROTEIN: protein kinase C beta type-like [K19662; EC 2.7.11.13]
* Prkcg (124967611): protein kinase C gamma type [K19663; EC 2.7.11.13]
